Corynebacterium-Pseudopelargi (paromita98/RECONSTRUCTION-OF-GENOME-SCALE-METABOLIC-MODEL): TCA cycle VII (acetate-producers)
Organism: Corynebacterium pseudopelargi
28 reactions and 7 genes.

- O2 + L-Malate → H2O2 + Oxaloacetate in the cytosol. (S)-Malate:oxygen oxidoreductase (EC 1.1.5.4, 1.1.3.3), encoded by NZ_CP033898_1_936139_937590.
- H2O + Acetyl-CoA + Oxaloacetate → H+ + CoA + Citrate in the cytosol. acetyl-CoA:oxaloacetate C-acetyltransferase (thioester-hydrolysing) (EC 2.3.3.3, 2.3.3.16, 2.3.3.1, 4.1.3.7), no gene assigned.
- Citrate ⇌ Isocitrate in the cytosol. citrate hydroxymutase (EC 4.2.1.3, 4.2.1.4), encoded by NZ_CP033898_1_1172510_1169700.
- NADP + Isocitrate → CO2 + 2-Oxoglutarate + NADPH in the cytosol. Isocitrate:NADP+ oxidoreductase (decarboxylating) (EC 1.1.1.42), encoded by NZ_CP033898_1_1877828_1880023.
- H+ + CO2 + Succinyl-CoA + 2 Reducedferredoxin ⇌ 2-Oxoglutarate + CoA + 2 Oxidizedferredoxin in the cytosol. 2-oxoglutarate synthase (EC 1.2.7.3, 1.2.7.9), no gene assigned.
- NADP + Isocitrate ⇌ H+ + NADPH + Oxalosuccinate in the cytosol. Isocitrate:NADP+ oxidoreductase (decarboxylating) (EC 1.1.1.42), encoded by NZ_CP033898_1_1877828_1880023.
- H+ + Oxalosuccinate → CO2 + 2-Oxoglutarate in the cytosol. oxalosuccinate carboxy-lyase (2-oxoglutarate-forming) (EC 1.1.1.42), encoded by NZ_CP033898_1_1877828_1880023.
- NADP + D-threo-Isocitric acid ⇌ H+ + NADPH + Oxalosuccinate in the cytosol. Isocitrate:NADP+ oxidoreductase (EC 1.1.1.42), encoded by NZ_CP033898_1_1877828_1880023.
- NADP + D-erythro-Isocitric acid ⇌ H+ + NADPH + Oxalosuccinate in the cytosol. Isocitrate:NADP+ oxidoreductase (EC 1.1.1.42), encoded by NZ_CP033898_1_1877828_1880023.
- Isocitrate ⇌ H2O + cis-Aconitate in the cytosol. isocitrate hydro-lyase (cis-aconitate-forming) (EC 4.2.1.3, 4.2.1.4), encoded by NZ_CP033898_1_1172510_1169700.
- Citrate ⇌ H2O + cis-Aconitate in the cytosol. citrate hydro-lyase (cis-aconitate-forming) (EC 4.2.1.3, 4.2.1.4), encoded by NZ_CP033898_1_1172510_1169700.
- D-threo-Isocitric acid ⇌ H2O + cis-Aconitate in the cytosol. isocitrate hydro-lyase (cis-aconitate-forming) (EC 4.2.1.3, 4.2.1.4), encoded by NZ_CP033898_1_1172510_1169700.
- D-erythro-Isocitric acid ⇌ H2O + cis-Aconitate in the cytosol. isocitrate hydro-lyase (cis-aconitate-forming) (EC 4.2.1.3, 4.2.1.4), encoded by NZ_CP033898_1_1172510_1169700.
- Citrate ⇌ D-threo-Isocitric acid in the cytosol. citrate hydroxymutase (EC 4.2.1.3, 4.2.1.4), encoded by NZ_CP033898_1_1172510_1169700.
- NADP + D-threo-Isocitric acid → CO2 + 2-Oxoglutarate + NADPH in the cytosol. Isocitrate:NADP+ oxidoreductase (decarboxylating) (EC 1.1.1.42), encoded by NZ_CP033898_1_1877828_1880023.
- Citrate ⇌ D-erythro-Isocitric acid in the cytosol. citrate hydroxymutase (EC 4.2.1.3, 4.2.1.4), encoded by NZ_CP033898_1_1172510_1169700.
- NADP + D-erythro-Isocitric acid → CO2 + 2-Oxoglutarate + NADPH in the cytosol. Isocitrate:NADP+ oxidoreductase (decarboxylating) (EC 1.1.1.42), encoded by NZ_CP033898_1_1877828_1880023.
- L-Malate ⇌ H2O + Fumarate in the cytosol. (S)-malate hydro-lyase (fumarate-forming) (EC 4.2.1.2), encoded by NZ_CP033898_1_1201986_1203389 or NZ_CP033898_1_1567044_1568423.
- Fumarate + Menaquinol 8 → Succinate + Menaquinone 8 in the cytosol. fumarate reductase (EC 1.3.5.1), no gene assigned.
- Succinate + Ubiquinone-8 → Fumarate + Ubiquinol-8 in the cytosol. fumarate reductase complex (i.e. FRD, involved in anaerobic respiration, repressed in aerobic respiration) (EC 1.3.5.1), encoded by NZ_CP033898_1_2139553_2138837.
- Fumarate + 2-Demethylmenaquinol 8 → Succinate + 2-Demethylmenaquinone 8 in the cytosol. fumarate reductase (EC 1.3.5.1), no gene assigned.
- Succinate + Ubiquinone-6 → Fumarate + Ubiquinol-6 in the cytosol. Succinic dehydrogenase (EC 1.3.5.1), encoded by NZ_CP033898_1_2139553_2138837.
- Fumarate [cytosol] + mql7 [extracellular space] ⇌ Succinate [cytosol] + Menaquinone 7 [extracellular space]. succinate dehydrogenase (menaquinol 7:0 proton) (EC 1.3.5.1), no gene assigned.
- Acetyl-CoA + Succinate ⇌ Acetate + Succinyl-CoA in the cytosol. RXN-8807 (EC 2.8.3.18), encoded by NZ_CP033898_1_435936_437432.
- Fumarate [cytosol] + methymenaquinol 7 [extracellular space] → Succinate [cytosol] + methylmenaquinone 7 [extracellular space]. succinate dehydrogenase (methylmenaquinol 7: 0proton) (EC 1.3.5.1), no gene assigned.
- L-Malate + Menaquinone 8 → Oxaloacetate + Menaquinol 8 in the cytosol. Malate dehydrogenase (menaquinone 8 as acceptor) (EC 1.1.5.4, 1.1.3.3), encoded by NZ_CP033898_1_936139_937590.
- L-Malate + Ubiquinone-8 → Oxaloacetate + Ubiquinol-8 in the cytosol. FAD-dependent malate dehydrogenase (EC 1.1.5.4, 1.1.3.3), encoded by NZ_CP033898_1_936139_937590.
- L-Malate + Menaquinone6 → Oxaloacetate + Menaquinol6 in the cytosol. MDH4 (EC 1.1.5.4, 1.1.3.3), encoded by NZ_CP033898_1_936139_937590.

Genes: NZ_CP033898_1_1877828_1880023, NZ_CP033898_1_936139_937590, NZ_CP033898_1_1201986_1203389, NZ_CP033898_1_1567044_1568423, NZ_CP033898_1_1172510_1169700, NZ_CP033898_1_2139553_2138837, NZ_CP033898_1_435936_437432